One subsystem of EMBL GEMs Croceicoccus marinus E4A9, a genome-scale metabolic model of Croceicoccus marinus E4A9: 3 reactions and 3 genes.
The model file names no subsystems; reactions are grouped by the subsystem or pathway that their identifiers have in BiGG, VMH, KEGG or MetaCyc, so a group may be only a fragment of its pathway.

- AMP + Inorganic triphosphate <-> ADP + Diphosphate in the cytosol. Adenylate kinase (Inorganic triphosphate) (EC 2.7.4.3), encoded by WP_066843178.1.
- ATP + Ammonium + UTP -> ADP + CTP + 2 H+ + Phosphate in the cytosol. CTP synthase  NH3 (EC 6.3.4.2), encoded by WP_066843719.1.
- H+ + H2O + 5-Methylcytosine <-> Ammonium + Thymine in the cytosol. 5-Methylcytosine aminohydrolase (EC 3.5.4.1), encoded by WP_066847273.1.

Subsystem: Nucleotide Metabolism